NAD(+) biosynthesis in Planotetraspora kaengkrachanensis

Class: Cofactor biosynthesis. Proteins placed by automatic annotation (unreviewed entries).

Sub-pathway: iminoaspartate from L-aspartate (oxidase route)
Step 1 of 1: L-aspartate oxidase (EC 1.4.3.16); nicotinate-nucleotide diphosphorylase (carboxylating) (EC 2.4.2.19). Genes: Pka01_68000 (A0A8J3PZE4)
  L-aspartate + O2 = iminosuccinate + H2O2 [RHEA:25876]
  nicotinate beta-D-ribonucleotide + CO2 + diphosphate = quinolinate + 5-phospho-alpha-D-ribose 1-diphosphate + 2 H(+) [RHEA:12733]

Sub-pathway: nicotinate D-ribonucleotide from nicotinate
Step 1 of 1: nicotinate phosphoribosyltransferase (EC 6.3.4.21). Genes: Pka01_49410 (A0A8J3PVG3)
  5-phospho-alpha-D-ribose 1-diphosphate + nicotinate + ATP + H2O = nicotinate beta-D-ribonucleotide + ADP + phosphate + diphosphate [RHEA:36163]

Sub-pathway: deamido-NAD(+) from nicotinate D-ribonucleotide
Step 1 of 1: nicotinate-nucleotide adenylyltransferase (EC 2.7.7.18). Genes: nadD (Pka01_38920, A0A8J3M1Q4)
  nicotinate beta-D-ribonucleotide + ATP + H(+) = deamido-NAD(+) + diphosphate [RHEA:22860]

Sub-pathway: NAD(+) from deamido-NAD(+) (L-Gln route)
Step 1 of 1: NAD(+) synthase (glutamine-hydrolyzing) (EC 6.3.5.1). Genes: nadE (Pka01_03730, A0A8J3PRK3)
  deamido-NAD(+) + L-glutamine + ATP + H2O = L-glutamate + AMP + diphosphate + NAD(+) + H(+) [RHEA:24384]

Sub-pathway: NAD(+) from deamido-NAD(+) (ammonia route)
Step 1 of 1: NAD(+) synthase (EC 6.3.1.5). Genes: Pka01_44530 (A0A8J3V6W8)
  deamido-NAD(+) + NH4(+) + ATP = AMP + diphosphate + NAD(+) + H(+) [RHEA:21188]

Sub-pathway: quinolinate from L-kynurenine
Step 2 of 3: kynureninase (EC 3.7.1.3). Genes: kynU_1 (Pka01_07090, A0A8J3PPZ3)
  L-kynurenine + H2O = anthranilate + L-alanine + H(+) [RHEA:16813]
  3-hydroxy-L-kynurenine + H2O = 3-hydroxyanthranilate + L-alanine + H(+) [RHEA:25143]
Step 2 of 3: kynureninase (EC 3.7.1.3). Genes: kynU_2 (Pka01_67640, A0A8J3VAW6)
  3-hydroxy-L-kynurenine + H2O = 3-hydroxyanthranilate + L-alanine + H(+) [RHEA:25143]
  L-kynurenine + H2O = anthranilate + L-alanine + H(+) [RHEA:16813]

Sub-pathway: quinolinate from iminoaspartate
Step 1 of 1: quinolinate synthase (EC 2.5.1.72). Genes: nadA (Pka01_03100, A0A8J3LQ45)
  iminosuccinate + dihydroxyacetone phosphate = quinolinate + phosphate + 2 H2O + H(+) [RHEA:25888]
